Protoheme biosynthesis in Halobacillus locisalis

Class: Porphyrin-containing compound metabolism. Proteins placed by automatic annotation (unreviewed entries).

Member: coproporphyrinogen III oxidase (coproporphyrin-forming) (EC 1.3.3.15). Genes: hemY (H0266_06440, A0A838CRZ8)
  coproporphyrinogen III + 3 O2 = coproporphyrin III + 3 H2O2 [RHEA:43436]
Member: coproporphyrin ferrochelatase (EC 4.99.1.9). Genes: hemH (H0266_06445, A0A838CSF5)
  Fe-coproporphyrin III + 2 H(+) = coproporphyrin III + Fe(2+) [RHEA:49572]
